DNA replication - Tumebacillus avium
KEGG pathway tum03030
Organism: Tumebacillus avium (Prokaryotes > Bacteria > Bacilli > Tumebacillus)
Genes are placed on KEGG's reference pathway by orthology. The organism may not use every step.
Class: Genetic Information Processing > Replication and repair

## Genes
CBW65_00725: DNA polymerase III subunit alpha [K02337; EC 2.7.7.7]
polC (CBW65_17175): PolC-type DNA polymerase III [K03763; EC 2.7.7.7]
CBW65_07320: hypothetical protein [K02343; EC 2.7.7.7]
CBW65_07515: DNA polymerase III subunit delta' [K02341; EC 2.7.7.7]
CBW65_14030: DNA polymerase III subunit delta [K02340; EC 2.7.7.7]
CBW65_07165: DNA polymerase III subunit beta [K02338; EC 2.7.7.7]
CBW65_06710: replicative DNA helicase [K02314; EC 5.6.2.3]
CBW65_14295: DNA primase [K02316; EC 2.7.7.101]
CBW65_07010: hypothetical protein [K03111]
CBW65_00905: ribonuclease HI [K03469; EC 3.1.26.4]
CBW65_16770: ribonuclease HII [K03470; EC 3.1.26.4]
CBW65_01475: ribonuclease HIII [K03471; EC 3.1.26.4]
CBW65_01485: hypothetical protein [K03471; EC 3.1.26.4]
CBW65_01500: ribonuclease HIII [K03471; EC 3.1.26.4]
CBW65_00640: DNA polymerase I [K02335; EC 2.7.7.7]
CBW65_03140: DNA ligase (NAD(+)) LigA [K01972; EC 6.5.1.2]
